Biosynthesis of various plant secondary metabolites - Kribbella soli
KEGG pathway ksl00999
Organism: Kribbella soli (Prokaryotes > Bacteria > Actinomycetota > Kribbella)
Derived from the reference map by orthology, which does not show that the pathway is active here.
Class: Metabolism > Biosynthesis of other secondary metabolites

## Reactions
  L-Methionine => S-Adenosyl-L-methionine. Orthophosphate + Diphosphate + S-Adenosyl-L-methionine <=> ATP + L-Methionine + H2O (R00177, EC 2.5.1.6). Catalysed by S-adenosylmethionine synthetase: metK (OG809_37105).
  cis-beta-D-Glucosyl-2-hydroxycinnamate => cis-2-Hydroxycinnamate. cis-beta-D-Glucosyl-2-hydroxycinnamate + H2O <=> cis-2-Hydroxycinnamate + D-Glucose (R04998, EC 3.2.1.21). Catalysed by beta-glucosidase: OG809_36570; beta-glucosidase: OG809_30155.
